Organism: Brassica rapa
Source: MapMan bin assignment (PLAZA 5.0)

S8-class protease (subtilisin) families (59):
BraA01t00754Z, BraA01t01155Z, BraA01t01171Z, BraA01t01957Z, BraA01t02165Z, BraA01t02683Z, BraA01t03998Z, BraA02t04770Z, BraA02t04776Z, BraA02t05105Z, BraA02t05762Z, BraA02t05826Z, BraA02t05827Z, BraA02t07655Z, BraA02t07656Z, BraA02t08165Z, BraA02t08353Z, BraA03t10274Z, BraA03t10497Z, BraA03t10498Z, BraA03t11160Z, BraA03t13018Z, BraA03t13555Z, BraA03t14327Z, BraA03t14346Z,
BraA03t14347Z, BraA03t14359Z, BraA03t14732Z, BraA03t14995Z, BraA03t15397Z, BraA04t17637Z, BraA04t17826Z, BraA05t22325Z, BraA05t22348Z, BraA06t24732Z, BraA06t25148Z, BraA06t27315Z, BraA06t27584Z, BraA07t27959Z, BraA07t28430Z, BraA07t29321Z, BraA07t29377Z, BraA07t30954Z, BraA07t30955Z, BraA09t35697Z, BraA09t36007Z, BraA09t36590Z, BraA09t36873Z, BraA09t37788Z, BraA09t38445Z,
BraA09t38885Z, BraA09t38887Z, BraA09t39105Z, BraA10t42298Z, BraA10t42526Z, BraA10t43038Z, BraA10t43687Z, BraA10t43717Z, BraA10t43724Z

S9-class plastidial glutamyl (1):
BraA05t19050Z

S10-class carboxypeptidase (63):
BraA03t10112Z, BraA02t05338Z, BraA07t28488Z, BraA03t13624Z, BraA04t16917Z, BraA03t15059Z, BraA03t12820Z, BraA09t41114Z, BraA04t16969Z, BraA04t17689Z, BraA10t44890Z, BraA04t18223Z, BraA02t04992Z, BraA07t28763Z, BraA07t30623Z, BraA04t16601Z, BraA09t41537Z, BraA04t17377Z, BraA01t03122Z, BraA07t29382Z, BraA07t31476Z, BraA06t23979Z, BraA08t34542Z, BraA10t44891Z, BraA01t04257Z,
BraA09t41056Z, BraA01t02344Z, BraA02t04988Z, BraA09t39307Z, BraA03t10414Z, BraA10t44320Z, BraA03t13439Z, BraA05t23162Z, BraA03t10411Z, BraA02t09054Z, BraA08t32765Z, BraA09t41057Z, BraA05t23114Z, BraA08t33754Z, BraA05t20143Z, BraA03t15074Z, BraA03t09718Z, BraA04t18222Z, BraA05t22663Z, BraA01t00686Z, BraA02t06102Z, BraA01t00684Z, BraA02t05702Z, BraA10t44889Z, BraA01t03773Z,
BraA03t10410Z, BraA09t38961Z, BraA07t31475Z, BraA09t36677Z, BraA07t30750Z, BraA10t43882Z, BraA09t39084Z, BraA08t35283Z, BraA03t11942Z, BraA08t33868Z, BraA06t24282Z, BraA06t25254Z, BraA05t22666Z

S1-class protease (15):
BraA01t00975Z, BraA01t04583Z, BraA04t16708Z, BraA04t16914Z, BraA04t16970Z, BraA04t17205Z, BraA04t17596Z, BraA04t18950Z, BraA05t23122Z, BraA06t26663Z, BraA06t26999Z, BraA07t30918Z, BraA08t32842Z, BraA09t39286Z, BraA10t43302Z

S16-class protease (14):
BraA09t41355Z BraA01t04474Z BraA06t27403Z BraA02t08868Z BraA09t40949Z BraA09t38729Z BraA06t24697Z BraA06t26633Z BraA01t04493Z BraA06t24600Z BraA03t11919Z BraA01t04494Z BraA02t07032Z BraA06t23480Z

S49-class plastidial protease (1):
BraA07t31532Z

S54-class protease (RBL)) (25):
BraA10t44950Z, BraA03t09673Z, BraA09t40411Z, BraA06t23393Z, BraA04t16811Z, BraA08t34631Z, BraA06t24086Z, BraA09t40548Z, BraA09t40136Z, BraA10t44949Z, BraA05t19203Z, BraA09t37208Z, BraA06t24593Z, BraA09t40614Z, BraA05t20786Z, BraA07t31836Z, BraA04t16287Z, BraA02t08928Z, BraA05t22052Z, BraA07t29674Z, BraA01t01383Z, BraA09t36998Z, BraA01t03734Z, BraA07t29652Z, BraA07t31547Z

S28-class carboxypeptidase (11):
BraA04t17468Z, BraA03t15476Z, BraA02t05694Z, BraA02t05693Z, BraA02t07290Z, BraA09t36815Z, BraA09t39020Z, BraA01t00669Z, BraA06t26191Z, BraA02t05695Z, BraA01t00242Z

Mitochondrion protease complex (7):
BraA10t43171Z, BraA10t43202Z, BraA06t24108Z, BraA09t38822Z, BraA06t25586Z, BraA03t10812Z, BraA09t41734Z

Chloroplast protease complex (19):
BraA03t14116Z, BraA06t24971Z, BraA08t35661Z, BraA09t41782Z, BraA07t30977Z, BraA03t10935Z, BraA08t35392Z, BraA06t27535Z, BraA06t27203Z, BraA03t14666Z, BraA01t02426Z, BraA01t01954Z, BraA07t30817Z, BraA10t42407Z, BraA08t32375Z, BraA09t38277Z, BraA03t10928Z, BraA02t06588Z, BraA08t35244Z

MapMan bin: Protein homeostasis > proteolysis > serine-type peptidase activities
Identifier: 19.4.2
Parent bin: Protein homeostasis > proteolysis
Child terms with annotated genes: Protein homeostasis > proteolysis > serine-type peptidase activities > S8-class protease (subtilisin) families (59); Protein homeostasis > proteolysis > serine-type peptidase activities > S9-class plastidial glutamyl peptidase (CGEP) (1); Protein homeostasis > proteolysis > serine-type peptidase activities > S10-class serine carboxypeptidase (SCPL) (63); Protein homeostasis > proteolysis > serine-type peptidase activities > S1-class protease (Deg) (15); Protein homeostasis > proteolysis > serine-type peptidase activities > S16-class protease (LON) (14); Protein homeostasis > proteolysis > serine-type peptidase activities > S49-class plastidial protease (SppA) (1); Protein homeostasis > proteolysis > serine-type peptidase activities > S54-class protease (RBL)) (25); Protein homeostasis > proteolysis > serine-type peptidase activities > S28-class serine carboxypeptidase (11); Protein homeostasis > proteolysis > serine-type peptidase activities > mitochondrion Clp-type protease complex (7); Protein homeostasis > proteolysis > serine-type peptidase activities > chloroplast Clp-type protease complex (19)
